NAD metabolism in Peptoniphilus indolicus ATCC 29427
Subsystem of AGORA2 Peptoniphilus indolicus ATCC 29427, a genome-scale metabolic model of Peptoniphilus indolicus ATCC 29427, version 2.01. It holds 13 reactions and 14 genes.
Reactions are grouped by the subsystem they have in other AGORA2 strains.

1. NAD Kinase (NADK), EC 2.7.1.23
   ATP + Nicotinamide adenine dinucleotide -> ADP + proton + Nicotinamide adenine dinucleotide phosphate  (cytoplasm)
   Genes: g.28898.CDS.238
   Rhea 18632; KEGG R00104; MetaNetX MNXR101882

2. NAD kinase (dTTP) (NADK2), EC 2.7.1.23
   dTTP + Nicotinamide adenine dinucleotide -> dTDP + proton + Nicotinamide adenine dinucleotide phosphate  (cytoplasm)
   Genes: g.28898.CDS.238
   MetaNetX MNXR94325

3. nicotinamide-nucleotide adenylyltransferase (NMNAT), EC 2.7.7.1, 2.7.7.18
   ATP + proton + NMN -> Nicotinamide adenine dinucleotide + Diphosphate  (cytoplasm)
   Genes: g.28898.CDS.1252
   Rhea 21363; KEGG R00137; MetaNetX MNXR95841

4. NMN phosphatase (NMNPH), EC 3.1.3.2
   ADP + proton + NMN -> ATP + N-Ribosylnicotinamide  (cytoplasm)
   Genes: g.28898.CDS.1041
   MetaNetX MNXR4644

5. Purine-Nucleoside Phosphorylase (PNP), EC 2.4.2.-, 2.4.2.1
   hydrogenphosphate + N-Ribosylnicotinamide <-> proton + Nicotinamide + alpha-D-Ribose 1-phosphate  (cytoplasm)
   Genes: g.28898.CDS.850 or g.28898.CDS.1076 or g.28898.CDS.1997 or g.28898.CDS.1992
   KEGG R02294; MetaNetX MNXR103048

6. nicotinamidase (NNAM), EC 3.5.1.19
   Water + Nicotinamide -> Nicotinate + Ammonium  (cytoplasm)
   Genes: g.28898.CDS.1989
   MetaNetX MNXR83458

7. NAPRTase (NAPRT), EC 2.4.2.11
   proton + Nicotinate + 5-Phospho-alpha-D-ribose 1-diphosphate -> Nicotinate D-ribonucleotide + Diphosphate  (cytoplasm)
   Genes: g.28898.CDS.166
   MetaNetX MNXR101910

8. Nicotinate-Nucleotide Adenylyltransferase (NNATr), EC 2.7.7.1, 2.7.7.18
   ATP + proton + Nicotinate D-ribonucleotide -> Deamino-NAD+ + Diphosphate  (cytoplasm)
   Genes: 997350.3.1224.peg
   Rhea 22863; KEGG R03005; MetaNetX MNXR101978

9. NAD synthase (nh3) (NADS1), EC 6.3.1.5, 6.3.5.1
   ATP + Deamino-NAD+ + Ammonium -> AMP + proton + Nicotinamide adenine dinucleotide + Diphosphate  (cytoplasm)
   Genes: 997350.3.978.peg
   Rhea 21191; KEGG R00189; MetaNetX MNXR101897

10. Nicotinate-nucleotide dimethylbenzimidazole phosphoribosyltransferase (NNDMBRT), EC 2.4.2.21
   5,6-Dimethylbenzimidazole + Nicotinate D-ribonucleotide -> N1-(5-Phospho-alpha-D-ribosyl)-5,6-dimethylbenzimidazole + proton + Nicotinate  (cytoplasm)
   MetaNetX MNXR3837

11. nucleotide phosphatase (NP1_r), EC 2.4.2.1
   proton + Nicotinate + alpha-D-Ribose 1-phosphate <-> Nicotinate D-ribonucleoside + hydrogenphosphate  (cytoplasm)
   Genes: g.28898.CDS.1992 or g.28898.CDS.1997 or g.28898.CDS.1076 or g.28898.CDS.850
   MetaNetX MNXR3856

12. Nicotinate D-Ribonucleotide Phosphohydrolase (NT5C), EC 3.1.3.-, 3.1.3.5
   Water + Nicotinate D-ribonucleotide -> Nicotinate D-ribonucleoside + hydrogenphosphate  (cytoplasm)
   Genes: g.28898.CDS.604 or g.28898.CDS.53
   Rhea 30938; KEGG R03346; MetaNetX MNXR102027

13. Nicotinate-Nucleotide Diphosphorylase (Carboxylating) (NNDPR), EC 2.4.2.19
   2 proton + 5-Phospho-alpha-D-ribose 1-diphosphate + quinolinate(2-) -> Carbon dioxide + Nicotinate D-ribonucleotide + Diphosphate  (cytoplasm)
   Genes: 997350.3.1509.peg
   Rhea 12736; KEGG R03348; MetaNetX MNXR101980

Genes: g.28898.CDS.238, 997350.3.978.peg, g.28898.CDS.166, g.28898.CDS.1252, g.28898.CDS.1041, g.28898.CDS.1989, 997350.3.1224.peg, 997350.3.1509.peg, g.28898.CDS.1992, g.28898.CDS.1997, g.28898.CDS.1076, g.28898.CDS.850, g.28898.CDS.604, g.28898.CDS.53